# Cyanoamino acid metabolism - Bacteroides faecis
KEGG pathway bfe00460
Organism: Bacteroides faecis (Prokaryotes > Bacteria > Bacteroidota > Bacteroides)
Projected from a reference pathway through KEGG orthologs, so not all of it need apply to this organism.
Only part of this genome's gene assignments is listed here.
Class: Metabolism > Metabolism of other amino acids

Reactions
L-Aspartate => L-Asparagine. ATP + L-Aspartate + Ammonia <=> AMP + Diphosphate + L-Asparagine (R00483, EC 6.3.1.1). Catalysed by aspartate--ammonia ligase: asnA (K6V30_25055).
L-Asparagine => L-Aspartate. L-Asparagine + H2O <=> L-Aspartate + Ammonia (R00485, EC 3.5.1.1). Catalysed by L-asparaginase: K6V30_01620, ansB (K6V30_02730), K6V30_19145.
Dhurrin => (S)-4-Hydroxymandelonitrile. Dhurrin + H2O <=> (S)-4-Hydroxymandelonitrile + beta-D-Glucose (R10035, EC 3.2.1.21). Catalysed by beta-glucosidase: K6V30_03740, K6V30_04365, K6V30_04425, K6V30_05125, bglX (K6V30_06310), K6V30_10525, K6V30_12540, bglX (K6V30_23105).
Glycine <=> L-Serine. 5,10-Methylenetetrahydrofolate + Glycine + H2O <=> Tetrahydrofolate + L-Serine (R00945, EC 2.1.2.1). Catalysed by glycine hydroxymethyltransferase: K6V30_15705.
Prunasin => Mandelonitrile. Prunasin + H2O <=> Mandelonitrile + D-Glucose (R02558, EC 3.2.1.21). Catalysed by beta-glucosidase: K6V30_03740, K6V30_04365, K6V30_04425, K6V30_05125, bglX, K6V30_10525, K6V30_12540.
Amygdalin => Prunasin. Prunasin + D-Glucose <=> Amygdalin + H2O (R02985, EC 3.2.1.21). Catalysed by beta-glucosidase: K6V30_03740, K6V30_04365, K6V30_04425, K6V30_05125, bglX, K6V30_10525, K6V30_12540.
Lotaustralin => (2R)-2-Hydroxy-2-methylbutanenitrile. Lotaustralin + H2O <=> (2R)-2-Hydroxy-2-methylbutanenitrile + beta-D-Glucose (R10039, EC 3.2.1.21). Catalysed by beta-glucosidase: K6V30_03740, K6V30_04365, K6V30_04425, K6V30_05125, bglX, K6V30_10525, K6V30_12540.
Linamarin => Acetone cyanohydrin. Linamarin + H2O <=> Acetone cyanohydrin + beta-D-Glucose (R10040, EC 3.2.1.21). Catalysed by beta-glucosidase: K6V30_03740, K6V30_04365, K6V30_04425, K6V30_05125, bglX, K6V30_10525, K6V30_12540.
